A KEGG organism pathway
Organism: Metabacillus sp. B2-18 (Prokaryotes > Bacteria > Bacilli > Metabacillus)
Derived from the reference map by orthology, which does not show that the pathway is active here.

Reactions
(5S,6S)-6-Amino-5-hydroxycyclohexa-1,3-diene-1-carboxylate <=> (1R,6S)-6-Amino-5-oxocyclohex-2-ene-1-carboxylate (R09707, EC 5.3.3.17). Catalysed by trans-2,3-dihydro-3-hydroxyanthranilate isomerase: LPC09_07625.
Chorismate => Anthranilate. Chorismate + L-Glutamine <=> Anthranilate + Pyruvate + L-Glutamate (R00986, EC 4.1.3.27). Catalysed by anthranilate synthase component I: trpE (LPC09_16060).

Name of this pathway: Phenazine biosynthesis - Metabacillus sp. B2-18
KEGG pathway mebz00405
Class: Metabolism > Biosynthesis of other secondary metabolites
